MapMan bin: Nutrient uptake > nitrogen assimilation
Species: Populus trichocarpa
Database: MapMan bin assignment (PLAZA 5.0)
Identifier: 25.1
Parent bin: Nutrient uptake
Child terms with annotated genes: Nutrient uptake > nitrogen assimilation > systemic nitrogen signalling (12); Nutrient uptake > nitrogen assimilation > nitrate uptake system (19); Nutrient uptake > nitrogen assimilation > nitrate assimilation (3); Nutrient uptake > nitrogen assimilation > ammonium assimilation (12); Nutrient uptake > nitrogen assimilation > glutamate deamination (5); Nutrient uptake > nitrogen assimilation > aspartate aminotransferase (7)

Nutrient uptake > nitrogen assimilation > systemic nitrogen signalling (12):
- Potri.007G041400
- Potri.007G042000
- LOC112328231 (uncharacterized LOC112328231)
- LOC7455276 (receptor protein-tyrosine kinase CEPR2)
- LOC7488181 (receptor protein-tyrosine kinase CEPR1)
- Potri.004G234800
- LOC7491320 (monothiol glutaredoxin-S9)
- LOC7474889 (precursor of CEP5)
- Potri.007G041500
- LOC18111301 (monothiol glutaredoxin-S9)
- Potri.005G136700
- Potri.014G034500

Nutrient uptake > nitrogen assimilation > nitrate uptake system (19):
LOC7463307, LOC7483936, LOC18105851, LOC18105062, LOC7477839, LOC7457764, LOC7487860, LOC7462523, LOC127904875, LOC7457762, LOC7458066, LOC7479211, LOC7489367, LOC7483797, LOC7484759, LOC7453807, LOC7463308, LOC7497869, LOC7484430

Nutrient uptake > nitrogen assimilation > nitrate assimilation (3):
LOC18097785, LOC7463180, LOC7469126

Nutrient uptake > nitrogen assimilation > ammonium assimilation (12):
LOC18103637 LOC18105568 LOC18106624 LOC18109315 LOC7453835 LOC7458925 LOC7469108 LOC7475932 LOC7485167 LOC7486383 LOC7493567 LOC7495696

Nutrient uptake > nitrogen assimilation > glutamate deamination (5):
LOC7456680, LOC7469881, LOC18094850, LOC7482352, LOC18103847

Nutrient uptake > nitrogen assimilation > aspartate aminotransferase (7):
- LOC7471542 (aspartate aminotransferase, cytoplasmic)
- LOC7471541 (aspartate aminotransferase, cytoplasmic)
- LOC7466303 (aspartate aminotransferase, mitochondrial)
- LOC7489135 (aspartate aminotransferase, chloroplastic)
- LOC7465406 (aspartate aminotransferase, chloroplastic)
- LOC7458772 (aspartate aminotransferase, cytoplasmic)
- LOC7468079 (aspartate aminotransferase, mitochondrial)
